MapMan bin: Protein homeostasis > ubiquitin-proteasome system > ubiquitin-fold protein conjugation > MUB conjugation > conjugation E2 protein
Species: Quercus lobata
Database: MapMan bin assignment (PLAZA 5.0)
Identifier: 19.2.2.5.2
Parent bin: Protein homeostasis > ubiquitin-proteasome system > ubiquitin-fold protein conjugation > MUB conjugation

Genes assigned to this bin (7):
UBC30 UBC10 LOC115952454 QL04p088986 LOC115975341 LOC115968117 QL04p088535
